Organism: Roseateles depolymerans. Proteins placed by automatic annotation (unreviewed entries).

Sub-pathway: prephenate from chorismate
Step 1 of 1: chorismate mutase (EC 5.4.99.5); prephenate dehydratase (EC 4.2.1.51). Genes: RD2015_1862 (A0A0U3DZM2)
  chorismate = prephenate [RHEA:13897]
  prephenate + H(+) = 3-phenylpyruvate + CO2 + H2O [RHEA:21648]

Pathway: prephenate biosynthesis (metabolic intermediate biosynthesis) in Roseateles depolymerans.
